# Cellular respiration > oxidative phosphorylation > NADH dehydrogenase complex > non-core modules > component NduFS4

Organism: Tripterygium wilfordii
Source: MapMan bin assignment (PLAZA 5.0)

Genes assigned to this bin (2):
- TWI12G0106
- TWI56G0806

Identifier: 2.4.1.4.3
Parent bin: Cellular respiration > oxidative phosphorylation > NADH dehydrogenase complex > non-core modules
